Chorismate biosynthesis in Candidatus Manganitrophus noduliformans

Class: Metabolic intermediate biosynthesis. Proteins placed by automatic annotation (unreviewed entries).

Sub-pathway: chorismate from D-erythrose 4-phosphate and phosphoenolpyruvate
Step 2 of 7: 3-dehydroquinate synthase (EC 4.2.3.4). Genes: aroB (MNODULE_09750, A0A7X6IAS4)
  7-phospho-2-dehydro-3-deoxy-D-arabino-heptonate = 3-dehydroquinate + phosphate [RHEA:21968]
Step 3 of 7: 3-dehydroquinate dehydratase (EC 4.2.1.10). Genes: aroQ (MNODULE_20730, A0A7X6DTT6)
  3-dehydroquinate = 3-dehydroshikimate + H2O [RHEA:21096]
Step 4 of 7: shikimate dehydrogenase (NADP(+)) (EC 1.1.1.25). Genes: aroE (MNODULE_12560, A0A7X6DQU3)
  shikimate + NADP(+) = 3-dehydroshikimate + NADPH + H(+) [RHEA:17737]
Step 5 of 7: shikimate kinase (EC 2.7.1.71). Genes: aroK (MNODULE_09755, A0A7X6DPJ4)
  shikimate + ATP = 3-phosphoshikimate + ADP + H(+) [RHEA:13121]
Step 6 of 7: 3-phosphoshikimate 1-carboxyvinyltransferase (EC 2.5.1.19). Genes: aroA (MNODULE_18680, A0A7X6DSV9)
  3-phosphoshikimate + phosphoenolpyruvate = 5-O-(1-carboxyvinyl)-3-phosphoshikimate + phosphate [RHEA:21256]
Step 7 of 7: chorismate synthase (EC 4.2.3.5). Genes: aroC (MNODULE_15855, A0A7X6DRX1)
  5-O-(1-carboxyvinyl)-3-phosphoshikimate = chorismate + phosphate [RHEA:21020]
